Tricarboxylic acid cycle in Methanobrevibacter curvatus

Class: Carbohydrate metabolism. Proteins placed by automatic annotation (unreviewed entries).

Sub-pathway: succinate from succinyl-CoA (ligase route)
Step 1 of 1: succinate--CoA ligase (ADP-forming) (EC 6.2.1.5); succinate--CoA ligase (GDP-forming) (EC 6.2.1.4). Genes: sucC (MBCUR_14450, A0A165ZWM5), sucD_1 (MBCUR_00540, A0A166EBG8)
  succinate + ATP + CoA = succinyl-CoA + ADP + phosphate [RHEA:17661]
  GTP + succinate + CoA = succinyl-CoA + GDP + phosphate [RHEA:22120]
